One subsystem of AGORA2 Kytococcus sedentarius 1083 KSED, a genome-scale metabolic model of Kytococcus sedentarius 1083 KSED, version 2.01: 119 reactions and 64 genes.
Reactions are grouped by the subsystem they have in other AGORA2 strains.

reaction | equation | compartment | EC | gene rule | PMID
meso-2,6-Diaminoheptanedioate transport via proton symport, reversible | meso-2,6-Diaminoheptanedioate [extracellular] + H+ [extracellular] <=> meso-2,6-Diaminoheptanedioate [cytoplasm] + H+ [cytoplasm] | several | - | - | -
N-Acetyl-D-glucosamine transport via PEP:Pyr PTS | N-acetyl-D-glucosamine [extracellular] + Phosphoenolpyruvate [cytoplasm] => N-acetyl-D-glucosamine 6-phosphate(2-) [cytoplasm] + Pyruvate [cytoplasm] | several | 2.7.1.69 | unknown genes and Kytococcus_sedentarius_1083_KSED__.RAST.CDS.1049 | -
acetate transporter | Acetate [extracellular] <=> Acetate [cytoplasm] | several | - | - | -
Adenosylcobalamin transport via ABC system | Adenosylcobalamin [extracellular] + ATP [cytoplasm] + H2O [cytoplasm] => Adenosylcobalamin [cytoplasm] + ADP [cytoplasm] + H+ [cytoplasm] + phosphate [cytoplasm] | several | - | unknown gene and Kytococcus_sedentarius_1083_KSED__.RAST.CDS.326 and unknown gene | -
L-alanyl-L-aspartate transport via ABC system | L-alanyl-L-aspartate [extracellular] + ATP [cytoplasm] + H2O [cytoplasm] => ADP [cytoplasm] + L-alanyl-L-aspartate [cytoplasm] + H+ [cytoplasm] + phosphate [cytoplasm] | several | - | Kytococcus_sedentarius_1083_KSED__.RAST.CDS.187 or Kytococcus_sedentarius_1083_KSED__.RAST.CDS.1710 or Kytococcus_sedentarius_1083_KSED__.RAST.CDS.1709 or Kytococcus_sedentarius_1083_KSED__.RAST.CDS.605 or Kytococcus_sedentarius_1083_KSED__.RAST.CDS.1712 | -
L-alanyl-L-glutamine transport via ABC system | L-alanyl-L-glutamine [extracellular] + ATP [cytoplasm] + H2O [cytoplasm] => ADP [cytoplasm] + L-alanyl-L-glutamine [cytoplasm] + H+ [cytoplasm] + phosphate [cytoplasm] | several | - | Kytococcus_sedentarius_1083_KSED__.RAST.CDS.187 or Kytococcus_sedentarius_1083_KSED__.RAST.CDS.1710 or Kytococcus_sedentarius_1083_KSED__.RAST.CDS.1709 or Kytococcus_sedentarius_1083_KSED__.RAST.CDS.605 or Kytococcus_sedentarius_1083_KSED__.RAST.CDS.1712 | -
L-alanyl-L-glutamate transport via ABC system | L-alanyl-L-glutamate [extracellular] + ATP [cytoplasm] + H2O [cytoplasm] => ADP [cytoplasm] + L-alanyl-L-glutamate [cytoplasm] + H+ [cytoplasm] + phosphate [cytoplasm] | several | - | Kytococcus_sedentarius_1083_KSED__.RAST.CDS.187 or Kytococcus_sedentarius_1083_KSED__.RAST.CDS.1710 or Kytococcus_sedentarius_1083_KSED__.RAST.CDS.1709 or Kytococcus_sedentarius_1083_KSED__.RAST.CDS.605 or Kytococcus_sedentarius_1083_KSED__.RAST.CDS.1712 | -
L-alanylglycine transport via ABC system | L-alanylglycine [extracellular] + ATP [cytoplasm] + H2O [cytoplasm] => ADP [cytoplasm] + L-alanylglycine [cytoplasm] + H+ [cytoplasm] + phosphate [cytoplasm] | several | - | Kytococcus_sedentarius_1083_KSED__.RAST.CDS.187 or Kytococcus_sedentarius_1083_KSED__.RAST.CDS.1710 or Kytococcus_sedentarius_1083_KSED__.RAST.CDS.1709 or Kytococcus_sedentarius_1083_KSED__.RAST.CDS.605 or Kytococcus_sedentarius_1083_KSED__.RAST.CDS.1712 | -
L-alanyl-L-histidine transport via ABC system | L-alanyl-L-histidine [extracellular] + ATP [cytoplasm] + H2O [cytoplasm] => ADP [cytoplasm] + L-alanyl-L-histidine [cytoplasm] + H+ [cytoplasm] + phosphate [cytoplasm] | several | - | Kytococcus_sedentarius_1083_KSED__.RAST.CDS.187 or Kytococcus_sedentarius_1083_KSED__.RAST.CDS.1710 or Kytococcus_sedentarius_1083_KSED__.RAST.CDS.1709 or Kytococcus_sedentarius_1083_KSED__.RAST.CDS.605 or Kytococcus_sedentarius_1083_KSED__.RAST.CDS.1712 | -
L-alanyl-L-leucine transport via ABC system | L-alanyl-L-leucine [extracellular] + ATP [cytoplasm] + H2O [cytoplasm] => ADP [cytoplasm] + L-alanyl-L-leucine [cytoplasm] + H+ [cytoplasm] + phosphate [cytoplasm] | several | - | Kytococcus_sedentarius_1083_KSED__.RAST.CDS.187 or Kytococcus_sedentarius_1083_KSED__.RAST.CDS.1710 or Kytococcus_sedentarius_1083_KSED__.RAST.CDS.1709 or Kytococcus_sedentarius_1083_KSED__.RAST.CDS.605 or Kytococcus_sedentarius_1083_KSED__.RAST.CDS.1712 | -
L-alanyl-L-threonine transport via ABC system | L-alanyl-L-threonine [extracellular] + ATP [cytoplasm] + H2O [cytoplasm] => ADP [cytoplasm] + L-alanyl-L-threonine [cytoplasm] + H+ [cytoplasm] + phosphate [cytoplasm] | several | - | Kytococcus_sedentarius_1083_KSED__.RAST.CDS.187 or Kytococcus_sedentarius_1083_KSED__.RAST.CDS.1710 or Kytococcus_sedentarius_1083_KSED__.RAST.CDS.1709 or Kytococcus_sedentarius_1083_KSED__.RAST.CDS.605 or Kytococcus_sedentarius_1083_KSED__.RAST.CDS.1712 | -
Alanine-Sodium symporter | L-alanine [extracellular] + Sodium [extracellular] <=> L-alanine [cytoplasm] + Sodium [cytoplasm] | several | - | Kytococcus_sedentarius_1083_KSED__.RAST.CDS.227 or Kytococcus_sedentarius_1083_KSED__.RAST.CDS.918 | -
Allatoin transport in via proton symport | Allantoin [extracellular] + H+ [extracellular] <=> Allantoin [cytoplasm] + H+ [cytoplasm] | several | - | Kytococcus_sedentarius_1083_KSED__.RAST.CDS.920 | -
arbutin transport via PEP:Pyr PTS | Arbutin [extracellular] + Phosphoenolpyruvate [cytoplasm] => Arbutin 6-phosphate [cytoplasm] + Pyruvate [cytoplasm] | several | - | Kytococcus_sedentarius_1083_KSED__.RAST.CDS.1049 and unknown gene and Kytococcus_sedentarius_1083_KSED__.RAST.CDS.2042 and Kytococcus_sedentarius_1083_KSED__.RAST.CDS.2042 and Kytococcus_sedentarius_1083_KSED__.RAST.CDS.2042 | -
L-arabinose transport via ABC system | L-arabinose [extracellular] + ATP [cytoplasm] + H2O [cytoplasm] => ADP [cytoplasm] + L-arabinose [cytoplasm] + H+ [cytoplasm] + phosphate [cytoplasm] | several | 3.6.3.17 | Kytococcus_sedentarius_1083_KSED__.RAST.CDS.1707 | -
L-arginine transport via ABC system | L-arginine [extracellular] + ATP [cytoplasm] + H2O [cytoplasm] => ADP [cytoplasm] + L-arginine [cytoplasm] + H+ [cytoplasm] + phosphate [cytoplasm] | several | 3.6.3.21 | - | -
L-asparagine reversible transport via proton symport | L-asparagine [extracellular] + H+ [extracellular] <=> L-asparagine [cytoplasm] + H+ [cytoplasm] | several | - | - | -
L-aspartate reversible transport via proton symport | L-aspartate [extracellular] + H+ [extracellular] <=> L-aspartate [cytoplasm] + H+ [cytoplasm] | several | - | - | -
Biotin transport via ABC system | ATP [cytoplasm] + Biotin [extracellular] + H2O [cytoplasm] => ADP [cytoplasm] + Biotin [cytoplasm] + H+ [cytoplasm] + phosphate [cytoplasm] | several | - | Kytococcus_sedentarius_1083_KSED__.RAST.CDS.1038 | -
Calcium transport via proton antiport, irreversible | calcium(2+) [extracellular] + H+ [cytoplasm] => calcium(2+) [cytoplasm] + H+ [extracellular] | several | - | - | -
Cob(1)alamin transport via ABC system | ATP [cytoplasm] + Cob(I)alamin [extracellular] + H2O [cytoplasm] => ADP [cytoplasm] + Cob(I)alamin [cytoplasm] + H+ [cytoplasm] + phosphate [cytoplasm] | several | 3.6.3.33 | unknown genes and Kytococcus_sedentarius_1083_KSED__.RAST.CDS.326 | -
Cob(II)alamin transport via ABC system | ATP [cytoplasm] + Cob(II)alamin [extracellular] + H2O [cytoplasm] => ADP [cytoplasm] + Cob(II)alamin [cytoplasm] + H+ [cytoplasm] + phosphate [cytoplasm] | several | - | Kytococcus_sedentarius_1083_KSED__.RAST.CDS.326 and unknown genes | -
cadmium transport out via ABC system | ATP [cytoplasm] + Cadmium [cytoplasm] + H2O [cytoplasm] => ADP [cytoplasm] + Cadmium [extracellular] + H+ [cytoplasm] + phosphate [cytoplasm] | several | 3.6.3.3, 3.6.3.46 | Kytococcus_sedentarius_1083_KSED__.RAST.CDS.1432 or Kytococcus_sedentarius_1083_KSED__.RAST.CDS.319 | -
cadmium transport out via antiport, reversible | Cadmium [cytoplasm] + H+ [extracellular] + potassium [extracellular] <=> Cadmium [extracellular] + H+ [cytoplasm] + potassium [cytoplasm] | several | - | Kytococcus_sedentarius_1083_KSED__.RAST.CDS.1572 | -
potassium transport via uniport reversible (facilitated diffusion) | potassium [extracellular] <=> potassium [cytoplasm] | several | - | - | -
potassium proton antiporter irreversible | H+ [extracellular] + potassium [cytoplasm] => H+ [cytoplasm] + potassium [extracellular] | several | - | Kytococcus_sedentarius_1083_KSED__.RAST.CDS.718 or Kytococcus_sedentarius_1083_KSED__.RAST.CDS.1348 or Kytococcus_sedentarius_1083_KSED__.RAST.CDS.1349 or Kytococcus_sedentarius_1083_KSED__.RAST.CDS.714 | -
Zinc transport out via antiport | H+ [extracellular] + potassium [extracellular] + Zinc [cytoplasm] <=> H+ [cytoplasm] + potassium [cytoplasm] + Zinc [extracellular] | several | - | Kytococcus_sedentarius_1083_KSED__.RAST.CDS.1572 | -
zinc transport via ABC system | ATP [cytoplasm] + H2O [cytoplasm] + Zinc [extracellular] => ADP [cytoplasm] + H+ [cytoplasm] + phosphate [cytoplasm] + Zinc [cytoplasm] | several | 3.6.3.5 | (Kytococcus_sedentarius_1083_KSED__.RAST.CDS.1809 or Kytococcus_sedentarius_1083_KSED__.RAST.CDS.395 or Kytococcus_sedentarius_1083_KSED__.RAST.CDS.1060) and (Kytococcus_sedentarius_1083_KSED__.RAST.CDS.1810 or Kytococcus_sedentarius_1083_KSED__.RAST.CDS.397) and Kytococcus_sedentarius_1083_KSED__.RAST.CDS.1811 | -
L-cysteinylglycine transport via ABC system | ATP [cytoplasm] + L-cysteinylglycine [extracellular] + H2O [cytoplasm] => ADP [cytoplasm] + L-cysteinylglycine [cytoplasm] + H+ [cytoplasm] + phosphate [cytoplasm] | several | - | Kytococcus_sedentarius_1083_KSED__.RAST.CDS.187 or Kytococcus_sedentarius_1083_KSED__.RAST.CDS.1710 or Kytococcus_sedentarius_1083_KSED__.RAST.CDS.1709 or Kytococcus_sedentarius_1083_KSED__.RAST.CDS.605 or Kytococcus_sedentarius_1083_KSED__.RAST.CDS.1712 | -
CO2 Transporter via Diffusion | CO2 [extracellular] <=> CO2 [cytoplasm] | several | - | - | -
cobalt transport in/out via permease (no H+) | Co2+ [cytoplasm] <=> Co2+ [extracellular] | several | - | - | -
cytosine transport in via proton symport | cytosine [extracellular] + H+ [extracellular] => cytosine [cytoplasm] + H+ [cytoplasm] | several | - | Kytococcus_sedentarius_1083_KSED__.RAST.CDS.920 | -
D-Alanine Transport via Proton Symport | D-alanine [extracellular] + H+ [extracellular] <=> D-alanine [cytoplasm] + H+ [cytoplasm] | several | - | Kytococcus_sedentarius_1083_KSED__.RAST.CDS.2095 or (unknown gene and Kytococcus_sedentarius_1083_KSED__.RAST.CDS.2095) | -
Deoxyribose transport via ABC system | ATP [cytoplasm] + 2-deoxy-D-ribose [extracellular] + H2O [cytoplasm] => ADP [cytoplasm] + 2-deoxy-D-ribose [cytoplasm] + H+ [cytoplasm] + phosphate [cytoplasm] | several | - | unknown gene and (Kytococcus_sedentarius_1083_KSED__.RAST.CDS.213 or Kytococcus_sedentarius_1083_KSED__.RAST.CDS.2067 or Kytococcus_sedentarius_1083_KSED__.RAST.CDS.1529 or Kytococcus_sedentarius_1083_KSED__.RAST.CDS.2068) and (Kytococcus_sedentarius_1083_KSED__.RAST.CDS.212 or Kytococcus_sedentarius_1083_KSED__.RAST.CDS.2066) and unknown gene | -
d_Serine transport via proton symport | H+ [extracellular] + D-serine [extracellular] <=> H+ [cytoplasm] + D-serine [cytoplasm] | several | - | Kytococcus_sedentarius_1083_KSED__.RAST.CDS.2095 | -
iron (II) transport via ABC system | ATP [cytoplasm] + Fe2+ [extracellular] + H2O [cytoplasm] => ADP [cytoplasm] + Fe2+ [cytoplasm] + H+ [cytoplasm] + phosphate [cytoplasm] | several | - | - | -
iron (III) transport via ABC system | ATP [cytoplasm] + Fe3+ [extracellular] + H2O [cytoplasm] => ADP [cytoplasm] + Fe3+ [cytoplasm] + H+ [cytoplasm] + phosphate [cytoplasm] | several | 3.6.3.30 | - | -
iron (III) dicitrate transport via ABC system | ATP [cytoplasm] + 2 Citrate [extracellular] + Fe3+ [extracellular] + H2O [cytoplasm] => ADP [cytoplasm] + 2 Citrate [cytoplasm] + Fe3+ [cytoplasm] + H+ [cytoplasm] + phosphate [cytoplasm] | several | - | Kytococcus_sedentarius_1083_KSED__.RAST.CDS.555 or Kytococcus_sedentarius_1083_KSED__.RAST.CDS.553 | -
Folate Transport via Proton Symport | Folate [extracellular] + H+ [extracellular] <=> Folate [cytoplasm] + H+ [cytoplasm] | several | - | - | -
formate transport via diffusion | Formate [extracellular] <=> Formate [cytoplasm] | several | - | - | -
D-fructose transport via PEP:Pyr PTS | D-Fructose [extracellular] + Phosphoenolpyruvate [cytoplasm] => D-Fructose 1-phosphate [cytoplasm] + Pyruvate [cytoplasm] | several | - | Kytococcus_sedentarius_1083_KSED__.RAST.CDS.1049 and unknown genes | -
Galactitol transport via PEP:Pyr PTS | galactitol [extracellular] + Phosphoenolpyruvate [cytoplasm] => Galactitol 1-phosphate [cytoplasm] + Pyruvate [cytoplasm] | several | - | Kytococcus_sedentarius_1083_KSED__.RAST.CDS.1049 and unknown genes | -
D-glucosamine transport via PEP:Pyr PTS | D-Glucosamine [extracellular] + Phosphoenolpyruvate [cytoplasm] => D-Glucosamine 6-phosphate [cytoplasm] + Pyruvate [cytoplasm] | several | - | Kytococcus_sedentarius_1083_KSED__.RAST.CDS.1049 and unknown gene | -
D-glucose transport via PEP:Pyr PTS | D-glucose [extracellular] + Phosphoenolpyruvate [cytoplasm] => D-Glucose 6-phosphate [cytoplasm] + Pyruvate [cytoplasm] | several | - | unknown genes and Kytococcus_sedentarius_1083_KSED__.RAST.CDS.1049 and unknown gene | -
L-glutamine transport via ABC system | ATP [cytoplasm] + L-glutamine [extracellular] + H2O [cytoplasm] => ADP [cytoplasm] + L-glutamine [cytoplasm] + H+ [cytoplasm] + phosphate [cytoplasm] | several | 3.6.3.21 | unknown gene and Kytococcus_sedentarius_1083_KSED__.RAST.CDS.1782 and unknown gene | -
L-glutamate transport via proton symport, reversible | L-glutamate [extracellular] + H+ [extracellular] <=> L-glutamate [cytoplasm] + H+ [cytoplasm] | several | - | Kytococcus_sedentarius_1083_KSED__.RAST.CDS.1553 | -
Glycyl-L-asparagine transport via ABC system | ATP [cytoplasm] + Glycyl-L-asparagine [extracellular] + H2O [cytoplasm] => ADP [cytoplasm] + Glycyl-L-asparagine [cytoplasm] + H+ [cytoplasm] + phosphate [cytoplasm] | several | - | Kytococcus_sedentarius_1083_KSED__.RAST.CDS.187 or Kytococcus_sedentarius_1083_KSED__.RAST.CDS.1710 or Kytococcus_sedentarius_1083_KSED__.RAST.CDS.1709 or Kytococcus_sedentarius_1083_KSED__.RAST.CDS.605 or Kytococcus_sedentarius_1083_KSED__.RAST.CDS.1712 | -
Glycyl-L-aspartate transport via ABC system | ATP [cytoplasm] + Glycyl-L-aspartate [extracellular] + H2O [cytoplasm] => ADP [cytoplasm] + Glycyl-L-aspartate [cytoplasm] + H+ [cytoplasm] + phosphate [cytoplasm] | several | - | Kytococcus_sedentarius_1083_KSED__.RAST.CDS.187 or Kytococcus_sedentarius_1083_KSED__.RAST.CDS.1710 or Kytococcus_sedentarius_1083_KSED__.RAST.CDS.1709 or Kytococcus_sedentarius_1083_KSED__.RAST.CDS.605 or Kytococcus_sedentarius_1083_KSED__.RAST.CDS.1712 | -
Glycine betaine transport via ABC system | ATP [cytoplasm] + glycine betaine [extracellular] + H2O [cytoplasm] => ADP [cytoplasm] + glycine betaine [cytoplasm] + H+ [cytoplasm] + phosphate [cytoplasm] | several | - | Kytococcus_sedentarius_1083_KSED__.RAST.CDS.609 or Kytococcus_sedentarius_1083_KSED__.RAST.CDS.606 or Kytococcus_sedentarius_1083_KSED__.RAST.CDS.607 | -
sn-Glycerol 3-phosphate transport via ABC system | ATP [cytoplasm] + Glycerol 3-phosphate [extracellular] + H2O [cytoplasm] => ADP [cytoplasm] + Glycerol 3-phosphate [cytoplasm] + H+ [cytoplasm] + phosphate [cytoplasm] | several | 3.6.3.20 | Kytococcus_sedentarius_1083_KSED__.RAST.CDS.1110 | -
Gly-Cys ABC transporter | ATP [cytoplasm] + Gly-Cys [extracellular] + H2O [cytoplasm] => ADP [cytoplasm] + Gly-Cys [cytoplasm] + H+ [cytoplasm] + phosphate [cytoplasm] | several | - | Kytococcus_sedentarius_1083_KSED__.RAST.CDS.187 or Kytococcus_sedentarius_1083_KSED__.RAST.CDS.1710 or Kytococcus_sedentarius_1083_KSED__.RAST.CDS.1709 or Kytococcus_sedentarius_1083_KSED__.RAST.CDS.605 or Kytococcus_sedentarius_1083_KSED__.RAST.CDS.1712 | -
Glycerol Transport via Channel | Glycerol [cytoplasm] <=> Glycerol [extracellular] | several | - | Kytococcus_sedentarius_1083_KSED__.RAST.CDS.1085 | -
Glycyl-L-glutamine transport via ABC system | ATP [cytoplasm] + Glycyl-L-glutamine [extracellular] + H2O [cytoplasm] => ADP [cytoplasm] + Glycyl-L-glutamine [cytoplasm] + H+ [cytoplasm] + phosphate [cytoplasm] | several | - | Kytococcus_sedentarius_1083_KSED__.RAST.CDS.187 or Kytococcus_sedentarius_1083_KSED__.RAST.CDS.1710 or Kytococcus_sedentarius_1083_KSED__.RAST.CDS.1709 or Kytococcus_sedentarius_1083_KSED__.RAST.CDS.605 or Kytococcus_sedentarius_1083_KSED__.RAST.CDS.1712 | -
Glycyl-L-glutamate transport via ABC system | ATP [cytoplasm] + Glycyl-L-glutamate [extracellular] + H2O [cytoplasm] => ADP [cytoplasm] + Glycyl-L-glutamate [cytoplasm] + H+ [cytoplasm] + phosphate [cytoplasm] | several | - | Kytococcus_sedentarius_1083_KSED__.RAST.CDS.187 or Kytococcus_sedentarius_1083_KSED__.RAST.CDS.1710 or Kytococcus_sedentarius_1083_KSED__.RAST.CDS.1709 or Kytococcus_sedentarius_1083_KSED__.RAST.CDS.605 or Kytococcus_sedentarius_1083_KSED__.RAST.CDS.1712 | -
Transport of Glycylleucine by the Apical Pept1 Amino Acid Transporters | Glycylleucine [extracellular] + H+ [extracellular] => Glycylleucine [cytoplasm] + H+ [cytoplasm] | several | - | Kytococcus_sedentarius_1083_KSED__.RAST.CDS.187 or Kytococcus_sedentarius_1083_KSED__.RAST.CDS.1710 or Kytococcus_sedentarius_1083_KSED__.RAST.CDS.1709 or Kytococcus_sedentarius_1083_KSED__.RAST.CDS.605 or Kytococcus_sedentarius_1083_KSED__.RAST.CDS.1712 | -
Glycyl-L-methionine transport via ABC system | ATP [cytoplasm] + Glycyl-L-methionine [extracellular] + H2O [cytoplasm] => ADP [cytoplasm] + Glycyl-L-methionine [cytoplasm] + H+ [cytoplasm] + phosphate [cytoplasm] | several | - | Kytococcus_sedentarius_1083_KSED__.RAST.CDS.187 or Kytococcus_sedentarius_1083_KSED__.RAST.CDS.1710 or Kytococcus_sedentarius_1083_KSED__.RAST.CDS.1709 or Kytococcus_sedentarius_1083_KSED__.RAST.CDS.605 or Kytococcus_sedentarius_1083_KSED__.RAST.CDS.1712 | -
Glycyl-L-phenylalanine transport via ABC system | ATP [cytoplasm] + Glycylphenylalanine [extracellular] + H2O [cytoplasm] => ADP [cytoplasm] + Glycylphenylalanine [cytoplasm] + H+ [cytoplasm] + phosphate [cytoplasm] | several | - | Kytococcus_sedentarius_1083_KSED__.RAST.CDS.187 or Kytococcus_sedentarius_1083_KSED__.RAST.CDS.1710 or Kytococcus_sedentarius_1083_KSED__.RAST.CDS.1709 or Kytococcus_sedentarius_1083_KSED__.RAST.CDS.605 or Kytococcus_sedentarius_1083_KSED__.RAST.CDS.1712 | -
Glycyl-L-proline transport via ABC system | ATP [cytoplasm] + Glycylproline [extracellular] + H2O [cytoplasm] => ADP [cytoplasm] + Glycylproline [cytoplasm] + H+ [cytoplasm] + phosphate [cytoplasm] | several | - | Kytococcus_sedentarius_1083_KSED__.RAST.CDS.187 or Kytococcus_sedentarius_1083_KSED__.RAST.CDS.1710 or Kytococcus_sedentarius_1083_KSED__.RAST.CDS.1709 or Kytococcus_sedentarius_1083_KSED__.RAST.CDS.605 or Kytococcus_sedentarius_1083_KSED__.RAST.CDS.1712 | -
Glycyl-L-tyrosine transport via ABC system | ATP [cytoplasm] + Glycyl-L-tyrosine [extracellular] + H2O [cytoplasm] => ADP [cytoplasm] + Glycyl-L-tyrosine [cytoplasm] + H+ [cytoplasm] + phosphate [cytoplasm] | several | - | Kytococcus_sedentarius_1083_KSED__.RAST.CDS.187 or Kytococcus_sedentarius_1083_KSED__.RAST.CDS.1710 or Kytococcus_sedentarius_1083_KSED__.RAST.CDS.1709 or Kytococcus_sedentarius_1083_KSED__.RAST.CDS.605 or Kytococcus_sedentarius_1083_KSED__.RAST.CDS.1712 | -
Glycine Reversible Transport via Proton Symport | Glycine [extracellular] + H+ [extracellular] <=> Glycine [cytoplasm] + H+ [cytoplasm] | several | - | Kytococcus_sedentarius_1083_KSED__.RAST.CDS.2095 | -
H2O Transport via Diffusion | H2O [extracellular] <=> H2O [cytoplasm] | several | - | - | -
Heme transport via ABC system | ATP [cytoplasm] + H2O [cytoplasm] + Protoheme [extracellular] => ADP [cytoplasm] + H+ [cytoplasm] + Protoheme [cytoplasm] + phosphate [cytoplasm] | several | 3.6.3.41 | - | -
Mercury (Hg+2) ABC transporter | ATP [cytoplasm] + H2O [cytoplasm] + Hg2+ [cytoplasm] => ADP [cytoplasm] + H+ [cytoplasm] + Hg2+ [extracellular] + phosphate [cytoplasm] | several | - | Kytococcus_sedentarius_1083_KSED__.RAST.CDS.1432 or Kytococcus_sedentarius_1083_KSED__.RAST.CDS.319 | -
L-histidine reversible transport via proton symport | H+ [extracellular] + L-histidine [extracellular] <=> H+ [cytoplasm] + L-histidine [cytoplasm] | several | - | - | -
Hypoxanthine Transport | Hypoxanthine [extracellular] <=> Hypoxanthine [cytoplasm] | several | - | Kytococcus_sedentarius_1083_KSED__.RAST.CDS.1076 | -
L-isoleucine transport via ABC system | ATP [cytoplasm] + H2O [cytoplasm] + L-isoleucine [extracellular] => ADP [cytoplasm] + H+ [cytoplasm] + L-isoleucine [cytoplasm] + phosphate [cytoplasm] | several | - | Kytococcus_sedentarius_1083_KSED__.RAST.CDS.765 | -
L-isoleucine reversible transport via proton symport | H+ [extracellular] + L-isoleucine [extracellular] <=> H+ [cytoplasm] + L-isoleucine [cytoplasm] | several | - | Kytococcus_sedentarius_1083_KSED__.RAST.CDS.531 | -
Transport of Inositol via Proton Symport | H+ [extracellular] + myo-inositol [extracellular] <=> H+ [cytoplasm] + myo-inositol [cytoplasm] | several | 2.6.1.42 | Kytococcus_sedentarius_1083_KSED__.RAST.CDS.1194 or Kytococcus_sedentarius_1083_KSED__.RAST.CDS.2087 | -
L-leucine transport via ABC system | ATP [cytoplasm] + H2O [cytoplasm] + L-leucine [extracellular] => ADP [cytoplasm] + H+ [cytoplasm] + L-leucine [cytoplasm] + phosphate [cytoplasm] | several | - | Kytococcus_sedentarius_1083_KSED__.RAST.CDS.765 | -
L-leucine reversible transport via proton symport | H+ [extracellular] + L-leucine [extracellular] <=> H+ [cytoplasm] + L-leucine [cytoplasm] | several | - | Kytococcus_sedentarius_1083_KSED__.RAST.CDS.531 | -
L-lysine reversible transport via proton symport | H+ [extracellular] + L-lysine [extracellular] <=> H+ [cytoplasm] + L-lysine [cytoplasm] | several | - | Kytococcus_sedentarius_1083_KSED__.RAST.CDS.1740 | -
L-Lactate Reversible Transport via Proton Symport | H+ [extracellular] + L-lactate [extracellular] <=> H+ [cytoplasm] + L-lactate [cytoplasm] | several | - | Kytococcus_sedentarius_1083_KSED__.RAST.CDS.1819 | -
maltohexaose transport via ABC system | ATP [cytoplasm] + H2O [cytoplasm] + Maltohexaose [extracellular] => ADP [cytoplasm] + H+ [cytoplasm] + Maltohexaose [cytoplasm] + phosphate [cytoplasm] | several | - | Kytococcus_sedentarius_1083_KSED__.RAST.CDS.1806 or Kytococcus_sedentarius_1083_KSED__.RAST.CDS.1805 or Kytococcus_sedentarius_1083_KSED__.RAST.CDS.1807 | -
Maltotriose transport via ABC system | ATP [cytoplasm] + H2O [cytoplasm] + maltotriose [extracellular] => ADP [cytoplasm] + H+ [cytoplasm] + maltotriose [cytoplasm] + phosphate [cytoplasm] | several | 3.6.3 | Kytococcus_sedentarius_1083_KSED__.RAST.CDS.1806 and Kytococcus_sedentarius_1083_KSED__.RAST.CDS.1807 and Kytococcus_sedentarius_1083_KSED__.RAST.CDS.1805 and unknown gene | -
maltose transport via ABC system | ATP [cytoplasm] + H2O [cytoplasm] + Maltose [extracellular] => ADP [cytoplasm] + H+ [cytoplasm] + Maltose [cytoplasm] + phosphate [cytoplasm] | several | 3.6.3.19 | Kytococcus_sedentarius_1083_KSED__.RAST.CDS.1805 and Kytococcus_sedentarius_1083_KSED__.RAST.CDS.1807 and Kytococcus_sedentarius_1083_KSED__.RAST.CDS.1806 | -
maltose transport via PEP:Pyr PTS | Maltose [extracellular] + Phosphoenolpyruvate [cytoplasm] => Maltose 6-phosphate [cytoplasm] + Pyruvate [cytoplasm] | several | - | unknown genes and Kytococcus_sedentarius_1083_KSED__.RAST.CDS.1049 and unknown gene | -
D-mannose transport via PEP:Pyr PTS | D-Mannose [extracellular] + Phosphoenolpyruvate [cytoplasm] => D-Mannose 6-phosphate [cytoplasm] + Pyruvate [cytoplasm] | several | - | unknown genes and Kytococcus_sedentarius_1083_KSED__.RAST.CDS.1049 and unknown gene | -
L-methionyl-L-alanine transport via ABC system | ATP [cytoplasm] + H2O [cytoplasm] + L-methionyl-L-alanine [extracellular] => ADP [cytoplasm] + H+ [cytoplasm] + L-methionyl-L-alanine [cytoplasm] + phosphate [cytoplasm] | several | - | Kytococcus_sedentarius_1083_KSED__.RAST.CDS.187 or Kytococcus_sedentarius_1083_KSED__.RAST.CDS.1710 or Kytococcus_sedentarius_1083_KSED__.RAST.CDS.1709 or Kytococcus_sedentarius_1083_KSED__.RAST.CDS.605 or Kytococcus_sedentarius_1083_KSED__.RAST.CDS.1712 | -
D-methionine transport via ABC system | ATP [cytoplasm] + H2O [cytoplasm] + D-Methionine [extracellular] => ADP [cytoplasm] + H+ [cytoplasm] + D-Methionine [cytoplasm] + phosphate [cytoplasm] | several | - | Kytococcus_sedentarius_1083_KSED__.RAST.CDS.1243 and Kytococcus_sedentarius_1083_KSED__.RAST.CDS.1242 and unknown gene | -
L-methionine S-oxide transport via ABC system | ATP [cytoplasm] + H2O [cytoplasm] + L-Methionine Sulfoxide [extracellular] => ADP [cytoplasm] + H+ [cytoplasm] + L-Methionine Sulfoxide [cytoplasm] + phosphate [cytoplasm] | several | - | Kytococcus_sedentarius_1083_KSED__.RAST.CDS.1242 and unknown gene and Kytococcus_sedentarius_1083_KSED__.RAST.CDS.1243 | -
L-methionine R-oxide transport via ABC system | ATP [cytoplasm] + H2O [cytoplasm] + L-methionine-R-sulfoxide [extracellular] => ADP [cytoplasm] + H+ [cytoplasm] + L-methionine-R-sulfoxide [cytoplasm] + phosphate [cytoplasm] | several | - | Kytococcus_sedentarius_1083_KSED__.RAST.CDS.1243 and unknown gene and Kytococcus_sedentarius_1083_KSED__.RAST.CDS.1242 | -
L-methionine transport via ABC system | ATP [cytoplasm] + H2O [cytoplasm] + L-methionine [extracellular] => ADP [cytoplasm] + H+ [cytoplasm] + L-methionine [cytoplasm] + phosphate [cytoplasm] | several | - | Kytococcus_sedentarius_1083_KSED__.RAST.CDS.1242 and unknown gene and Kytococcus_sedentarius_1083_KSED__.RAST.CDS.1243 | -
magnesium transport via ABC system | ATP [cytoplasm] + H2O [cytoplasm] + magnesium [extracellular] => ADP [cytoplasm] + H+ [cytoplasm] + magnesium [cytoplasm] + phosphate [cytoplasm] | several | 3.6.3.2 | - | -
mannitol transport via PEP:Pyr PTS | D-Mannitol [extracellular] + Phosphoenolpyruvate [cytoplasm] => D-Mannitol 1-phosphate [cytoplasm] + Pyruvate [cytoplasm] | several | - | unknown genes and Kytococcus_sedentarius_1083_KSED__.RAST.CDS.1049 and unknown gene | -
manganese transport via ABC system | ATP [cytoplasm] + H2O [cytoplasm] + Mn2+ [extracellular] => ADP [cytoplasm] + H+ [cytoplasm] + Mn2+ [cytoplasm] + phosphate [cytoplasm] | several | 3.6.3.35 | unknown genes and Kytococcus_sedentarius_1083_KSED__.RAST.CDS.398 and unknown gene | -
manganese transport in via proton symport | H+ [extracellular] + Mn2+ [extracellular] => H+ [cytoplasm] + Mn2+ [cytoplasm] | several | - | Kytococcus_sedentarius_1083_KSED__.RAST.CDS.2111 | -
Sodium Proton Antiporter (H:Na Is 1:1) | H+ [extracellular] + Sodium [cytoplasm] <=> H+ [cytoplasm] + Sodium [extracellular] | several | - | Kytococcus_sedentarius_1083_KSED__.RAST.CDS.1311 or (Kytococcus_sedentarius_1083_KSED__.RAST.CDS.2071 and Kytococcus_sedentarius_1083_KSED__.RAST.CDS.1311) | -
Transport of Ammonium ion | Ammonium [extracellular] <=> Ammonium [cytoplasm] | several | 3.2.1.18 | - | -
NMN permease | NMN [extracellular] => NMN [cytoplasm] | several | - | - | -
O2 transport in via diffusion | O2 [extracellular] => O2 [cytoplasm] | several | - | - | -
Octadecanoate transport via proton symport | H+ [extracellular] + octadecanoate (n-C18:0) [extracellular] => H+ [cytoplasm] + octadecanoate (n-C18:0) [cytoplasm] | several | - | - | -
Lead (Pb+2) ABC transporter | ATP [cytoplasm] + H2O [cytoplasm] + Lead [cytoplasm] => ADP [cytoplasm] + H+ [cytoplasm] + Lead [extracellular] + phosphate [cytoplasm] | several | - | Kytococcus_sedentarius_1083_KSED__.RAST.CDS.319 or Kytococcus_sedentarius_1083_KSED__.RAST.CDS.1432 | -
Transport of Orthophosphate | H+ [extracellular] + phosphate [extracellular] <=> H+ [cytoplasm] + phosphate [cytoplasm] | several | 3.2.1.18 | Kytococcus_sedentarius_1083_KSED__.RAST.CDS.855 | -
Diphosphate export via proton symport | H+ [cytoplasm] + Diphosphate [cytoplasm] => H+ [extracellular] + Diphosphate [extracellular] | several | - | Kytococcus_sedentarius_1083_KSED__.RAST.CDS.855 | -
L-proline transport via ABC system | ATP [cytoplasm] + H2O [cytoplasm] + L-proline [extracellular] => ADP [cytoplasm] + H+ [cytoplasm] + phosphate [cytoplasm] + L-proline [cytoplasm] | several | - | Kytococcus_sedentarius_1083_KSED__.RAST.CDS.609 or Kytococcus_sedentarius_1083_KSED__.RAST.CDS.606 | -
Putrescine-ABC transport | ATP [cytoplasm] + H2O [cytoplasm] + Putrescine [extracellular] => ADP [cytoplasm] + H+ [cytoplasm] + phosphate [cytoplasm] + Putrescine [cytoplasm] | several | 3.6.3.31 | - | -
riboflavin transport in via proton symport reversible | H+ [extracellular] + Riboflavin [extracellular] <=> H+ [cytoplasm] + Riboflavin [cytoplasm] | several | - | - | -
salicin transport via PEP:Pyr PTS | Phosphoenolpyruvate [cytoplasm] + Salicin [extracellular] => Pyruvate [cytoplasm] + Salicin 6-phosphate [cytoplasm] | several | - | Kytococcus_sedentarius_1083_KSED__.RAST.CDS.1049 and Kytococcus_sedentarius_1083_KSED__.RAST.CDS.2042 and unknown gene and Kytococcus_sedentarius_1083_KSED__.RAST.CDS.2042 and Kytococcus_sedentarius_1083_KSED__.RAST.CDS.2042 | -
D sorbitol transport via PEPPyr PTS | Phosphoenolpyruvate [cytoplasm] + D-glucitol [extracellular] => Pyruvate [cytoplasm] + D-Sorbitol 6-phosphate [cytoplasm] | several | - | Kytococcus_sedentarius_1083_KSED__.RAST.CDS.1049 and unknown genes | -
L-serine reversible transport via proton symport | H+ [extracellular] + L-serine [extracellular] <=> H+ [cytoplasm] + L-serine [cytoplasm] | several | - | Kytococcus_sedentarius_1083_KSED__.RAST.CDS.2095 | -
Siroheme transport via ABC system | ATP [cytoplasm] + H2O [cytoplasm] + Siroheme [extracellular] => ADP [cytoplasm] + H+ [cytoplasm] + phosphate [cytoplasm] + Siroheme [cytoplasm] | several | - | - | -
sulfate transport in via proton symport | H+ [extracellular] + sulfate [extracellular] <=> H+ [cytoplasm] + sulfate [cytoplasm] | several | - | - | -
spermidine transport via ABC system | ATP [cytoplasm] + H2O [cytoplasm] + Spermidine [extracellular] => ADP [cytoplasm] + H+ [cytoplasm] + phosphate [cytoplasm] + Spermidine [cytoplasm] | several | 3.6.3.31 | - | -
succinate transport via proton symport | H+ [extracellular] + Succinate [extracellular] <=> H+ [cytoplasm] + Succinate [cytoplasm] | several | - | - | -
sucrose transport via PEP:Pyr PTS | Phosphoenolpyruvate [cytoplasm] + Sucrose [extracellular] => Pyruvate [cytoplasm] + Sucrose 6-phosphate [cytoplasm] | several | 2.7.1.69 | Kytococcus_sedentarius_1083_KSED__.RAST.CDS.1052 and Kytococcus_sedentarius_1083_KSED__.RAST.CDS.1052 and Kytococcus_sedentarius_1083_KSED__.RAST.CDS.1049 and unknown gene | -
thiamine transport via ABC system | ATP [cytoplasm] + H2O [cytoplasm] + Thiamin [extracellular] => ADP [cytoplasm] + H+ [cytoplasm] + phosphate [cytoplasm] + Thiamin [cytoplasm] | several | - | unknown genes and Kytococcus_sedentarius_1083_KSED__.RAST.CDS.834) or (Kytococcus_sedentarius_1083_KSED__.RAST.CDS.2097 and unknown genes | -
Thiamine Transport in via Proton Antiport | H+ [cytoplasm] + Thiamin [extracellular] <=> H+ [extracellular] + Thiamin [cytoplasm] | several | - | Kytococcus_sedentarius_1083_KSED__.RAST.CDS.920 | -
trehalose transport via PEP:Pyr PTS | Phosphoenolpyruvate [cytoplasm] + Trehalose [extracellular] => Pyruvate [cytoplasm] + alpha,alpha-Trehalose 6-phosphate [cytoplasm] | several | 2.7.1.69 | unknown gene and Kytococcus_sedentarius_1083_KSED__.RAST.CDS.1049 and unknown genes | -
L-tyrosine reversible transport via proton symport | H+ [extracellular] + L-tyrosine [extracellular] <=> H+ [cytoplasm] + L-tyrosine [cytoplasm] | several | - | - | -
uracil transport in via proton symport | H+ [extracellular] + uracil [extracellular] => H+ [cytoplasm] + uracil [cytoplasm] | several | - | Kytococcus_sedentarius_1083_KSED__.RAST.CDS.920 | -
L-valine transport via ABC system | ATP [cytoplasm] + H2O [cytoplasm] + L-valine [extracellular] => ADP [cytoplasm] + H+ [cytoplasm] + phosphate [cytoplasm] + L-valine [cytoplasm] | several | - | Kytococcus_sedentarius_1083_KSED__.RAST.CDS.765 | -
L-valine reversible transport via proton symport | H+ [extracellular] + L-valine [extracellular] <=> H+ [cytoplasm] + L-valine [cytoplasm] | several | - | Kytococcus_sedentarius_1083_KSED__.RAST.CDS.531 | -
xanthine transport in via proton symport | H+ [extracellular] + Xanthine [extracellular] => H+ [cytoplasm] + Xanthine [cytoplasm] | several | - | Kytococcus_sedentarius_1083_KSED__.RAST.CDS.1700 or Kytococcus_sedentarius_1083_KSED__.RAST.CDS.1705 | -
Major Facilitator (Mfs) Tcdb:2.A.18.6.3 | L-glutamate [extracellular] + Sodium [extracellular] => L-glutamate [cytoplasm] + Sodium [cytoplasm] | several | - | Kytococcus_sedentarius_1083_KSED__.RAST.CDS.1553 | -
Major Facilitator(MFS) TCDB:2.A.1.14.6 | Chloride [extracellular] <=> Chloride [cytoplasm] | several | - | - | -
Copper transport via ABC system | ATP [cytoplasm] + Cu2+ [extracellular] + H2O [cytoplasm] => ADP [cytoplasm] + Cu2+ [cytoplasm] + H+ [cytoplasm] + phosphate [cytoplasm] | several | 3.6.3.4 | Kytococcus_sedentarius_1083_KSED__.RAST.CDS.319 or Kytococcus_sedentarius_1083_KSED__.RAST.CDS.1432 | -
Copper export via ATPase | ATP [cytoplasm] + Cu2+ [cytoplasm] + H2O [cytoplasm] => ADP [cytoplasm] + Cu2+ [extracellular] + H+ [cytoplasm] + phosphate [cytoplasm] | several | 3.6.3, 3.6.3.4 | Kytococcus_sedentarius_1083_KSED__.RAST.CDS.319 or Kytococcus_sedentarius_1083_KSED__.RAST.CDS.1432 | -
D-ribose transport out via ABC system | ATP [cytoplasm] + H2O [cytoplasm] + D-ribose [cytoplasm] => ADP [cytoplasm] + H+ [cytoplasm] + phosphate [cytoplasm] + D-ribose [extracellular] | several | - | unknown genes and (Kytococcus_sedentarius_1083_KSED__.RAST.CDS.2066 or Kytococcus_sedentarius_1083_KSED__.RAST.CDS.212) and (Kytococcus_sedentarius_1083_KSED__.RAST.CDS.2067 or Kytococcus_sedentarius_1083_KSED__.RAST.CDS.213 or Kytococcus_sedentarius_1083_KSED__.RAST.CDS.2068 or Kytococcus_sedentarius_1083_KSED__.RAST.CDS.1529) | -
D-ribose transport via ABC system | ATP [cytoplasm] + H2O [cytoplasm] + D-ribose [extracellular] => ADP [cytoplasm] + H+ [cytoplasm] + phosphate [cytoplasm] + D-ribose [cytoplasm] | several | 3.6.3.17 | unknown gene and (Kytococcus_sedentarius_1083_KSED__.RAST.CDS.2066 or Kytococcus_sedentarius_1083_KSED__.RAST.CDS.212) and (Kytococcus_sedentarius_1083_KSED__.RAST.CDS.1529 or Kytococcus_sedentarius_1083_KSED__.RAST.CDS.2068 or Kytococcus_sedentarius_1083_KSED__.RAST.CDS.213 or Kytococcus_sedentarius_1083_KSED__.RAST.CDS.2067) and unknown gene | -

Subsystem: Transport, extracellular